Primary bile acid biosynthesis in unclassified Prevotella (metagenomic species pangenome msp_1350)
Subsystem of Gut microbiome atlas model msp_1350, a genome-scale metabolic model of unclassified Prevotella (metagenomic species pangenome msp_1350). It holds 4 reactions.
The model file names no subsystems; reactions are grouped by the subsystem or pathway that their identifiers have in BiGG, VMH, KEGG or MetaCyc, so a group may be only a fragment of its pathway.

- H2O + Taurocholate <=> Taurine + Cholate in the cytosol. Taurocholate amidohydrolase (EC 3.5.1.24), no gene assigned.
- H2O + Taurochenodeoxycholate <=> Taurine + Chenodiol in the cytosol. chenodeoxycholoyltaurine amidohydrolase (EC 3.5.1.24, 3.5.1.74), no gene assigned.
- H2O + Glycochenodeoxycholate <=> Glycine + Chenodiol in the cytosol. Glycochenodeoxycholate amidohydrolase (EC 3.5.1.24), no gene assigned.
- H2O + Glycocholate <=> Glycine + Cholate in the cytosol. Glycocholate amidohydrolase (EC 3.5.1.24), no gene assigned.